# Redox homeostasis > glutathione-based redox regulation > glutathione S-transferase activities > class phi glutathione S-transferase

Organism: Magnolia biondii
Source: MapMan bin assignment (PLAZA 5.0)

Genes assigned to this bin (10):
MBI01_g18817_MAGBIO MBI01_g36035_MAGBIO MBI06_g13412_MAGBIO MBI15_g06109_MAGBIO MBI19_g18873_MAGBIO MBI19_g24334_MAGBIO MBI19_g24335_MAGBIO MBI19_g30830_MAGBIO MBI19_g44804_MAGBIO MBI19_g44809_MAGBIO

Identifier: 10.3.3.4
Parent bin: Redox homeostasis > glutathione-based redox regulation > glutathione S-transferase activities
